Organism: Lawsonibacter hominis. Proteins placed by automatic annotation (unreviewed entries).

Sub-pathway: N(2)-acetyl-L-ornithine from L-glutamate
Step 1 of 4: amino-acid N-acetyltransferase (EC 2.3.1.1); glutamate N-acetyltransferase (EC 2.3.1.35). Genes: argJ (H8S57_05865, A0A8J6M9I4)
  L-glutamate + acetyl-CoA = N-acetyl-L-glutamate + CoA + H(+) [RHEA:24292]
  N(2)-acetyl-L-ornithine + L-glutamate = N-acetyl-L-glutamate + L-ornithine [RHEA:15349]
Step 2 of 4: acetylglutamate kinase (EC 2.7.2.8). Genes: argB (H8S57_05870, A0A8J6M879)
  N-acetyl-L-glutamate + ATP = N-acetyl-L-glutamyl 5-phosphate + ADP [RHEA:14629]
Step 3 of 4: N-acetyl-gamma-glutamyl-phosphate reductase (EC 1.2.1.38). Genes: argC (H8S57_05860, A0A8J6MA45)
  N-acetyl-L-glutamate 5-semialdehyde + phosphate + NADP(+) = N-acetyl-L-glutamyl 5-phosphate + NADPH + H(+) [RHEA:21588]
Step 4 of 4: acetylornithine transaminase (EC 2.6.1.11). Genes: argD (H8S57_05875, A0A8J6J067)
  N(2)-acetyl-L-ornithine + 2-oxoglutarate = N-acetyl-L-glutamate 5-semialdehyde + L-glutamate [RHEA:18049]

Sub-pathway: carbamoyl phosphate from bicarbonate
Step 1 of 1: carbamoyl-phosphate synthase (glutamine-hydrolyzing) (EC 6.3.5.5). Genes: carA (H8S57_06475, A0A8J6MA69)
  hydrogencarbonate + L-glutamine + 2 ATP + H2O = carbamoyl phosphate + L-glutamate + 2 ADP + phosphate + 2 H(+) [RHEA:18633]
  L-glutamine + H2O = L-glutamate + NH4(+) [RHEA:15889]
Step 1 of 1: carbamoyl-phosphate synthase (glutamine-hydrolyzing) (EC 6.3.5.5); carbamoyl-phosphate synthase (ammonia) (EC 6.3.4.16). Genes: carB (H8S57_06480, A0A8J6M9N1)
  hydrogencarbonate + L-glutamine + 2 ATP + H2O = carbamoyl phosphate + L-glutamate + 2 ADP + phosphate + 2 H(+) [RHEA:18633]
  hydrogencarbonate + NH4(+) + 2 ATP = carbamoyl phosphate + 2 ADP + phosphate + 2 H(+) [RHEA:18029]

Sub-pathway: L-arginine from L-ornithine and carbamoyl phosphate
Step 2 of 3: argininosuccinate synthase (EC 6.3.4.5). Genes: argG (H8S57_05850, A0A8J6M508)
  L-citrulline + L-aspartate + ATP = 2-(N(omega)-L-arginino)succinate + AMP + diphosphate + H(+) [RHEA:10932]
Step 3 of 3: argininosuccinate lyase (EC 4.3.2.1). Genes: argH (H8S57_05855, A0A8J6MEP3)
  2-(N(omega)-L-arginino)succinate = fumarate + L-arginine [RHEA:24020]

Not placed at a step:
Other members. Genes: argR (H8S57_02205, A0A8J6JD72)

Pathway: L-arginine biosynthesis (amino-acid biosynthesis) in Lawsonibacter hominis.
